Aminoacyl-tRNA synthetases in Parasphingorhabdus litoris DSM 22379

Genome GCF_020906275.1 (Alphaproteobacteria); 22 of 26 orthologous groups present.

- AlaS, Alanyl-tRNA synthetase (COG0013; EC 6.1.1.7): BS29_RS11200 (WP_229953738.1, 882 aa)
- ArgS, Arginyl-tRNA synthetase (COG0018; EC 6.1.1.19): BS29_RS05485 (WP_229956210.1, 574 aa)
- AspS, Aspartyl-tRNA synthetase (COG0173; EC 6.1.1.12): BS29_RS06275 (WP_229956355.1, 594 aa)
- CysS, Cysteinyl-tRNA synthetase (COG0215; EC 6.1.1.16): BS29_RS05255 (WP_229956167.1, 504 aa)
- GatA, Asp-tRNAAsn/Glu-tRNAGln amidotransferase A subunit or related amidase (COG0154; EC 6.3.5.7): BS29_RS01080 (WP_229955170.1, 444 aa), BS29_RS02410 (WP_229955635.1, 397 aa), BS29_RS08695 (WP_229956786.1, 493 aa)
- GatB, Asp-tRNAAsn/Glu-tRNAGln amidotransferase B subunit (COG0064): BS29_RS08700 (WP_229956787.1, 498 aa)
- GatC, Asp-tRNAAsn/Glu-tRNAGln amidotransferase C subunit (COG0721): BS29_RS08690 (WP_109357069.1, 95 aa)
- GlyS, Glycyl-tRNA synthetase beta subunit (COG0751; EC 6.1.1.14): BS29_RS08475 (WP_229956747.1, 708 aa)
- GlyQ, Glycyl-tRNA synthetase alpha subunit (COG0752; EC 6.1.1.14): BS29_RS08470 (WP_229956834.1, 279 aa)
- HisS, Histidyl-tRNA synthetase (COG0124; EC 6.1.1.21): BS29_RS17090 (WP_229954831.1, 425 aa)
- IleS, Isoleucyl-tRNA synthetase (COG0060; EC 6.1.1.5): BS29_RS15965 (WP_229954622.1, 984 aa)
- LeuS, Leucyl-tRNA synthetase (COG0495; EC 6.1.1.4): BS29_RS00110 (WP_229954920.1, 848 aa)
- LysS, Lysyl-tRNA synthetase (class I) (COG1384; EC 6.1.1.6): BS29_RS01760 (WP_229955423.1, 526 aa)
- MetG, Methionyl-tRNA synthetase (COG0143; EC 6.1.1.10): BS29_RS09435 (WP_229953415.1, 524 aa)
- PheS, Phenylalanyl-tRNA synthetase alpha subunit (COG0016; EC 6.1.1.20): BS29_RS00535 (WP_229954994.1, 371 aa)
- PheT, Phenylalanyl-tRNA synthetase beta subunit (COG0072; EC 6.1.1.20): BS29_RS00530 (WP_229954993.1, 790 aa)
- ProS, Prolyl-tRNA synthetase (COG0442; EC 6.1.1.15): BS29_RS09195 (WP_229953369.1, 511 aa)
- SerS, Seryl-tRNA synthetase (COG0172; EC 6.1.1.11): BS29_RS13235 (WP_229954111.1, 427 aa)
- TrpS, Tryptophanyl-tRNA synthetase (COG0180; EC 6.1.1.2): BS29_RS16980 (WP_229954812.1, 331 aa)
- TyrS, Tyrosyl-tRNA synthetase (COG0162; EC 6.1.1.1): BS29_RS09790 (WP_229956846.1, 394 aa)
- ThrS, Threonyl-tRNA synthetase (COG0441; EC 6.1.1.3): BS29_RS03925 (WP_229955916.1, 667 aa)
- ValS, Valyl-tRNA synthetase (COG0525; EC 6.1.1.9): BS29_RS05975 (WP_229956300.1, 910 aa)
Not found in this genome: AsnS (COG0017), GRS1 (COG0423), LysU (COG1190), SepRS (COG2024)
